Gastric acid secretion - Antechinus flavipes (yellow-footed antechinus)
KEGG pathway afz04971
Organism: Antechinus flavipes (yellow-footed antechinus) (Eukaryotes > Animals > Mammals > other Metatheria)
Derived from the reference map by orthology, which does not show that the pathway is active here.
Class: Organismal Systems > Digestive system

[Interactions and regulation (reference wiring, genes placed by orthology)]
  Acetylcholine activates CHRM3.
  CHRM3 activates 127541331 [GNAQ].
  127541331 [GNAQ] activates PLCB3 group (PLCB3, PLCB4, PLCB1, PLCB2).
  PLCB3 group activates D-myo-Inositol 1,4,5-trisphosphate.
  D-myo-Inositol 1,4,5-trisphosphate activates ITPR1/ITPR2/ITPR3.
  Diacylglycerol activates PLCB3 group and PRKCA/PRKCB/PRKCG.
  PRKCA/PRKCB/PRKCG activates EZR by phosphorylation.
  EZR binds ACTG1 group (ACTG1, ACTB, 127540814 [ACTB_G1], 127542395 [ACTB_G1], 127547611 [ACTB_G1], 127551984 [ACTB_G1]).
  GAST activates CCKBR.
  CCKBR activates 127541331 [GNAQ].
  Calcium cation activates CALM2 group (CALM2, CALM1, CALML4, CALML6, CALM3, 127564795 [CALM]).
  CALM2 group activates CAMK2D group (CAMK2D, CAMK2B, CAMK2A, CAMK2G) and MYLK4 group (MYLK4, MYLK2, MYLK3, MYLK).
  SST activates SSTR2.
  SSTR2 activates GNAI1/GNAI2/GNAI3.
  GNAI1/GNAI2/GNAI3 inhibits ADCY1 group (ADCY1, ADCY2, ADCY3, ADCY4, ADCY5, ADCY6, ADCY7, ADCY8, ADCY9).
  ADCY1 group activates 3',5'-Cyclic AMP.
  3',5'-Cyclic AMP activates PRKACA group (PRKACA, PRKACB, 127543087 [PKA], 127548938 [PKA]).
  3',5'-Cyclic AMP indirectly activates KCNE2/KCNQ1 and KCNJ1 group (KCNJ1, KCNJ2, KCNJ10, KCNJ16).
  PRKACA group activates EZR by phosphorylation.
  Histamine activates HRH2.
  HRH2 activates GNAS.
  GNAS activates ADCY1 group.

[Genes]
  MYLK4 (127544245): myosin light chain kinase family member 4 isoform X1 [K00907; EC 2.7.11.18]
  MYLK2 (127550441): myosin light chain kinase 2, skeletal/cardiac muscle isoform X1 [K00907; EC 2.7.11.18]
  MYLK3 (127550671): LOW QUALITY PROTEIN: myosin light chain kinase 3 [K00907; EC 2.7.11.18]
  MYLK (127554153): myosin light chain kinase, smooth muscle isoform X1 [K00907; EC 2.7.11.18]
  ATP1A1 (127559247): sodium/potassium-transporting ATPase subunit alpha-1 [K01539; EC 7.2.2.13]
  127559705: sodium/potassium-transporting ATPase subunit alpha-2 [K01539; EC 7.2.2.13]
  ATP1B4 (127542493): protein ATP1B4 isoform X1 [K01540]
  ATP1B3 (127552997): sodium\/potassium-transporting ATPase subunit beta-3 [K01540]
  ATP1B2 (127560871): sodium\/potassium-transporting ATPase subunit beta-2 [K01540]
  ATP1B1 (127562932): sodium\/potassium-transporting ATPase subunit beta-1 isoform X1 [K01540]
  ATP4A (127556065): H+/K+-exchanging ATPase subunit alpha [K01542; EC 7.2.2.19]
  ATP4B (127553498): H+/K+-exchanging ATPase subunit beta [K01543; EC 7.2.2.19]
  CALM2 (127548058): calmodulin-2 [K02183]
  CALM1 (127549410): calmodulin-1 [K02183]
  CALML4 (127551228): calmodulin-like protein 4 isoform X1 [K02183]
  CALML6 (127555994): calmodulin-like protein 6 [K02183]
  CALM3 (127556283): calmodulin-3 [K02183]
  127564795: calmodulin-A-like [K02183]
  PRKCA (127560569): protein kinase C alpha type [K02677; EC 2.7.11.13]
  CHRM3 (127559613): muscarinic acetylcholine receptor M3 [K04131]
  HRH2 (127550248): histamine receptor H2 [K04150]
  CCKBR (127555366): cholecystokinin B receptor [K04195]
  SSTR2 (127560528): somatostatin receptor 2 [K04218]
  127543087: cAMP-dependent protein kinase catalytic subunit alpha [K04345; EC 2.7.11.11]
  PRKACA (127544835): cAMP-dependent protein kinase catalytic subunit alpha [K04345; EC 2.7.11.11]
  127548938: cAMP-dependent protein kinase catalytic subunit alpha-like [K04345; EC 2.7.11.11]
  PRKACB (127563015): cAMP-dependent protein kinase catalytic subunit beta isoform X1 [K04345; EC 2.7.11.11]
  CAMK2D (127540938): calcium/calmodulin-dependent protein kinase type II subunit delta isoform X1 [K04515; EC 2.7.11.17]
  CAMK2B (127548830): calcium/calmodulin-dependent protein kinase type II subunit beta isoform X1 [K04515; EC 2.7.11.17]
  CAMK2A (127550086): calcium/calmodulin-dependent protein kinase type II subunit alpha isoform X1 [K04515; EC 2.7.11.17]
  CAMK2G (127551909): calcium/calmodulin-dependent protein kinase type II subunit gamma isoform X1 [K04515; EC 2.7.11.17]
  GNAI1 (127538251): guanine nucleotide-binding protein G(i) subunit alpha [K04630]
  GNAI2 (127554531): guanine nucleotide-binding protein G(i) subunit alpha [K04630]
  GNAI3 (127559382): guanine nucleotide-binding protein G(i) subunit alpha [K04630]
  GNAS (127548965): guanine nucleotide-binding protein G(s) subunit alpha [K04632]
  127541331: guanine nucleotide-binding protein G(q) subunit alpha [K04634]
  KCNE2 (127553865): potassium voltage-gated channel Isk-related subfamily E member 2 [K04896]
  KCNK2 (127562548): potassium channel subfamily K member 2 [K04913]
  KCNK10 (127549429): potassium channel subfamily K member 10 [K04920]
  KCNQ1 (127541829): potassium voltage-gated channel KQT-like subfamily member 1 [K04926]
  ITPR1 (127551451): inositol 1,4,5-trisphosphate receptor type 1 isoform X1 [K04958]
  ITPR2 (127539174): inositol 1,4,5-trisphosphate receptor type 2 [K04959]
  ITPR3 (127561144): inositol 1,4,5-trisphosphate receptor type 3 isoform X1 [K04960]
  KCNJ1 (127554814): potassium inwardly-rectifying channel subfamily J member 1 [K04995]
  KCNJ2 (127560536): potassium inwardly-rectifying channel subfamily J member 2 [K04996]
  KCNJ10 (127559713): potassium inwardly-rectifying channel subfamily J member 10 [K05003]
  KCNJ16 (127560537): potassium inwardly-rectifying channel subfamily J member 16 [K05009]
  CFTR (127538624): cystic fibrosis transmembrane conductance regulator [K05031; EC 5.6.1.6]
  SST (127558336): somatostatin [K05237]
  127540814: actin-3 isoform X1 [K05692]
  127542395: actin, cytoplasmic 1-like [K05692]
  127547611: actin, cytoskeletal 4-like [K05692]
  127551984: actin, cytoplasmic type 5 [K05692]
  ACTG1 (127560651): actin, cytoplasmic 2 [K05692]
  ACTB (127563434): actin, cytoplasmic 1 isoform X1 [K05692]
  SLC9A1 (127555631): solute carrier family 9 (sodium/hydrogen exchanger), member 1 [K05742]
  PLCB3 (127539641): 1-phosphatidylinositol 4,5-bisphosphate phosphodiesterase beta-3 isoform X1 [K05858; EC 3.1.4.11]
  PLCB4 (127548499): 1-phosphatidylinositol 4,5-bisphosphate phosphodiesterase beta-4 isoform X1 [K05858; EC 3.1.4.11]
  PLCB1 (127548500): 1-phosphatidylinositol 4,5-bisphosphate phosphodiesterase beta-1 isoform X1 [K05858; EC 3.1.4.11]
  PLCB2 (127549225): 1-phosphatidylinositol 4,5-bisphosphate phosphodiesterase beta-2 isoform X1 [K05858; EC 3.1.4.11]
  EZR (127562362): ezrin [K08007]
  ADCY1 (127544134): adenylate cyclase 1 [K08041; EC 4.6.1.1]
  ADCY2 (127543614): adenylate cyclase 2 [K08042; EC 4.6.1.1]
  ADCY3 (127548786): adenylate cyclase 3 [K08043; EC 4.6.1.1]
  ADCY4 (127551100): adenylate cyclase 4 [K08044; EC 4.6.1.1]
  ADCY5 (127554148): adenylate cyclase 5 [K08045; EC 4.6.1.1]
  ADCY6 (127564773): adenylate cyclase 6 [K08046; EC 4.6.1.1]
  ADCY7 (127550695): adenylate cyclase 7 [K08047; EC 4.6.1.1]
  ADCY8 (127544457): adenylate cyclase 8 [K08048; EC 4.6.1.1]
  ADCY9 (127542142): adenylate cyclase 9 [K08049; EC 4.6.1.1]
  GAST (127560147): gastrin [K13768]
  SLC4A2 (127538820): solute carrier family 4 (anion exchanger), member 2 [K13855]
  SLC9A4 (127553543): solute carrier family 9 (sodium/hydrogen exchanger), member 4 [K13961]
  SLC26A7 (127544276): solute carrier family 26 (anion exchange transporter), member 7 [K13962]
  127543703: carbonic anhydrase 2-like isoform X1 [K18245; EC 4.2.1.1]
  PRKCB (127541963): protein kinase C beta type isoform X1 [K19662; EC 2.7.11.13]
  PRKCG (127556522): protein kinase C gamma type [K19663; EC 2.7.11.13]
